Protoheme biosynthesis in Cohnella nanjingensis

Class: Porphyrin-containing compound metabolism. Proteins placed by automatic annotation (unreviewed entries).

Member: coproporphyrinogen III oxidase (coproporphyrin-forming) (EC 1.3.3.15). Genes: hemG (H7C19_24625, A0A7X0RUM7)
  coproporphyrinogen III + 3 O2 = coproporphyrin III + 3 H2O2 [RHEA:43436]
Member: coproporphyrin ferrochelatase (EC 4.99.1.9). Genes: cpfC (H7C19_24620, A0A7X0RUC8)
  Fe-coproporphyrin III + 2 H(+) = coproporphyrin III + Fe(2+) [RHEA:49572]
